CTP biosynthesis via salvage pathway in Anoxybacillus pushchinoensis

Class: Pyrimidine metabolism. Proteins placed by automatic annotation (unreviewed entries).

Sub-pathway: CTP from cytidine
Step 1 of 3: uridine/cytidine kinase (EC 2.7.1.48). Genes: udk (SAMN05216169_10498, A0A1I0TVW4)
  cytidine + ATP = CMP + ADP + H(+) [RHEA:24674]
  uridine + ATP = UMP + ADP + H(+) [RHEA:16825]
